Organism: Streptomyces candidus. Proteins placed by automatic annotation (unreviewed entries).

Sub-pathway: IMP from 5-formamido-1-(5-phospho-D-ribosyl)imidazole-4-carboxamide
Step 1 of 1: IMP cyclohydrolase (EC 3.5.4.10); phosphoribosylaminoimidazolecarboxamide formyltransferase (EC 2.1.2.3). Genes: purH (HNQ79_001462, A0A7X0HCK1)
  IMP + H2O = 5-formamido-1-(5-phospho-D-ribosyl)imidazole-4-carboxamide [RHEA:18445]
  (6R)-10-formyltetrahydrofolate + 5-amino-1-(5-phospho-beta-D-ribosyl)imidazole-4-carboxamide = 5-formamido-1-(5-phospho-D-ribosyl)imidazole-4-carboxamide + (6S)-5,6,7,8-tetrahydrofolate [RHEA:22192]

Sub-pathway: N(1)-(5-phospho-D-ribosyl)glycinamide from 5-phospho-alpha-D-ribose 1-diphosphate
Step 1 of 2: amidophosphoribosyltransferase (EC 2.4.2.14). Genes: purF (HNQ79_003625, A0A7X0LQK0)
  5-phospho-beta-D-ribosylamine + L-glutamate + diphosphate = 5-phospho-alpha-D-ribose 1-diphosphate + L-glutamine + H2O [RHEA:14905]
Step 2 of 2: phosphoribosylamine--glycine ligase (EC 6.3.4.13). Genes: purD (HNQ79_003641, A0A7X0LQ24)
  5-phospho-beta-D-ribosylamine + glycine + ATP = N(1)-(5-phospho-beta-D-ribosyl)glycinamide + ADP + phosphate + H(+) [RHEA:17453]

Sub-pathway: N(2)-formyl-N(1)-(5-phospho-D-ribosyl)glycinamide from N(1)-(5-phospho-D-ribosyl)glycinamide (10-formyl THF route)
Step 1 of 1: phosphoribosylglycinamide formyltransferase 1 (EC 2.1.2.2). Genes: purN (HNQ79_001461, A0A7X0HCA5)
  N(1)-(5-phospho-beta-D-ribosyl)glycinamide + (6R)-10-formyltetrahydrofolate = N(2)-formyl-N(1)-(5-phospho-beta-D-ribosyl)glycinamide + (6S)-5,6,7,8-tetrahydrofolate + H(+) [RHEA:15053]

Sub-pathway: 5-amino-1-(5-phospho-D-ribosyl)imidazole from N(2)-formyl-N(1)-(5-phospho-D-ribosyl)glycinamide
Step 1 of 2: phosphoribosylformylglycinamidine synthase (EC 6.3.5.3). Genes: purL (HNQ79_003630, A0A7X0HGB7), purS (HNQ79_003632, A0A7X0HIU8)
  N(2)-formyl-N(1)-(5-phospho-beta-D-ribosyl)glycinamide + L-glutamine + ATP + H2O = 2-formamido-N(1)-(5-O-phospho-beta-D-ribosyl)acetamidine + L-glutamate + ADP + phosphate + H(+) [RHEA:17129]
Step 1 of 2: phosphoribosylformylglycinamidine synthase (EC 6.3.5.3); glutaminase (EC 3.5.1.2). Genes: purQ (HNQ79_003631, A0A7X0HGQ7)
  N(2)-formyl-N(1)-(5-phospho-beta-D-ribosyl)glycinamide + L-glutamine + ATP + H2O = 2-formamido-N(1)-(5-O-phospho-beta-D-ribosyl)acetamidine + L-glutamate + ADP + phosphate + H(+) [RHEA:17129]
  L-glutamine + H2O = L-glutamate + NH4(+) [RHEA:15889]
Step 2 of 2: phosphoribosylformylglycinamidine cyclo-ligase (EC 6.3.3.1). Genes: purM (HNQ79_003624, A0A7X0HGK3)
  2-formamido-N(1)-(5-O-phospho-beta-D-ribosyl)acetamidine + ATP = 5-amino-1-(5-phospho-beta-D-ribosyl)imidazole + ADP + phosphate + H(+) [RHEA:23032]

Sub-pathway: 5-amino-1-(5-phospho-D-ribosyl)imidazole-4-carboxylate from 5-amino-1-(5-phospho-D-ribosyl)imidazole (N5-CAIR route)
Step 1 of 2: 5-(carboxyamino)imidazole ribonucleotide synthase (EC 6.3.4.18). Genes: purK (HNQ79_001814, A0A7X0LNY1)
  5-amino-1-(5-phospho-beta-D-ribosyl)imidazole + hydrogencarbonate + ATP = 5-carboxyamino-1-(5-phospho-D-ribosyl)imidazole + ADP + phosphate + 2 H(+) [RHEA:19317]
Step 2 of 2: 5-(carboxyamino)imidazole ribonucleotide mutase (EC 5.4.99.18). Genes: purE (HNQ79_001813, A0A7X0HD89)
  5-carboxyamino-1-(5-phospho-D-ribosyl)imidazole + H(+) = 5-amino-1-(5-phospho-D-ribosyl)imidazole-4-carboxylate [RHEA:13193]

Sub-pathway: 5-amino-1-(5-phospho-D-ribosyl)imidazole-4-carboxamide from 5-amino-1-(5-phospho-D-ribosyl)imidazole-4-carboxylate
Step 1 of 2: phosphoribosylaminoimidazolesuccinocarboxamide synthase (EC 6.3.2.6). Genes: pyrF (A0A516ELC9), pyrO (A0A516ELD9), prfC (A0A646SLS6), purC (HNQ79_003638, A0A7X0HGD0)
  5-amino-1-(5-phospho-D-ribosyl)imidazole-4-carboxylate + L-aspartate + ATP = (2S)-2-[5-amino-1-(5-phospho-beta-D-ribosyl)imidazole-4-carboxamido]succinate + ADP + phosphate + 2 H(+) [RHEA:22628]
Step 2 of 2: adenylosuccinate lyase (EC 4.3.2.2). Genes: pyrB (A0A516ELC2), HNQ79_004268 (A0A7X0HK03)
  N(6)-(1,2-dicarboxyethyl)-AMP = fumarate + AMP [RHEA:16853]
  (2S)-2-[5-amino-1-(5-phospho-beta-D-ribosyl)imidazole-4-carboxamido]succinate = 5-amino-1-(5-phospho-beta-D-ribosyl)imidazole-4-carboxamide + fumarate [RHEA:23920]

Sub-pathway: formate from 10-formyl-5,6,7,8-tetrahydrofolate
Step 1 of 1: formyltetrahydrofolate deformylase (EC 3.5.1.10). Genes: purU (HNQ79_002006, A0A7X0HDE6)
  (6R)-10-formyltetrahydrofolate + H2O = (6S)-5,6,7,8-tetrahydrofolate + formate + H(+) [RHEA:19833]

Pathway: IMP biosynthesis via de novo pathway (purine metabolism) in Streptomyces candidus.
